Entner-Doudoroff pathway in Amaricoccus macauensis

Class: Carbohydrate metabolism. Proteins placed by automatic annotation (unreviewed entries).

Member: phosphogluconate dehydratase (EC 4.2.1.12). Genes: edd (HNP73_002581, A0A840SPZ9)
  6-phospho-D-gluconate = 2-dehydro-3-deoxy-6-phospho-D-gluconate + H2O [RHEA:17277]
